Organism: Saccharopolyspora karakumensis. Proteins placed by automatic annotation (unreviewed entries).

Sub-pathway: 5-oxo-4,5-dihydro-2-furylacetate from catechol
Step 3 of 3: muconolactone Delta-isomerase (EC 5.3.3.4). Genes: catC (E1202_24305, A0A4R5BGG9), catC (E1202_17035, A0A4R5BKE7)
  (S)-muconolactone = (4,5-dihydro-5-oxofuran-2-yl)-acetate [RHEA:12348]

Pathway: beta-ketoadipate pathway (aromatic compound metabolism) in Saccharopolyspora karakumensis.
